MapMan bin: Nucleotide metabolism > pyrimidines > de novo biosynthesis > UMP synthase
Species: Phyllostachys edulis
Database: MapMan bin assignment (PLAZA 5.0)
Identifier: 6.2.1.5
Parent bin: Nucleotide metabolism > pyrimidines > de novo biosynthesis

Genes assigned to this bin (3):
- PH02Gene49699
- PH02Gene15906
- PH02Gene21042
